One subsystem of EMBL GEMs Akkermansia glycaniphila, a genome-scale metabolic model of Akkermansia glycaniphila: 100 reactions and 22 genes.
The model file names no subsystems; reactions are grouped by the subsystem or pathway that their identifiers have in BiGG, VMH, KEGG or MetaCyc, so a group may be only a fragment of its pathway.

reaction | equation | compartment | EC | gene rule | PMID
3-oxoacyl-[acyl-carrier-protein] reductase (n-C4:0) | Acetoacetyl-ACP + H+ + NADPH ⇌ (3R)-3-Hydroxyacyl-[acyl-carrier protein] + NADP+ | cytosol | 1.1.1.100 | WP_067774211.1 | -
3-hydroxyacyl-[acyl-carrier-protein] dehydratase (n-C4:0) | (3R)-3-Hydroxyacyl-[acyl-carrier protein] → But-2-enoyl-[acyl-carrier protein] + H2O | cytosol | 4.2.1.58 | - | -
Enoyl-[acyl-carrier-protein] reductase (NADH) (n-C4:0) | But-2-enoyl-[acyl-carrier protein] + H+ + NADH → Butyryl-ACP (n-C4:0ACP) + NAD+ | cytosol | 2.3.1.- | WP_067772895.1 | -
3-oxoacyl-[acyl-carrier-protein] synthase (n-C6:0) | Butyryl-ACP (n-C4:0ACP) + H+ + Malonyl-[acyl-carrier protein] → 3-Oxohexanoyl-[acyl-carrier protein] + Acyl carrier protein + CO2 | cytosol | 2.3.1.86 | WP_067774456.1 or WP_067776938.1 | -
3-oxoacyl-[acyl-carrier-protein] reductase (n-C6:0) | 3-Oxohexanoyl-[acyl-carrier protein] + H+ + NADPH ⇌ (R)-3-Hydroxyhexanoyl-[acyl-carrier protein] + NADP+ | cytosol | 2.3.1.86 | WP_067774211.1 | -
3-hydroxyacyl-[acyl-carrier-protein] dehydratase (n-C6:0) | (R)-3-Hydroxyhexanoyl-[acyl-carrier protein] → H2O + Trans-Hex-2-enoyl-[acyl-carrier protein] | cytosol | 4.2.1.59 | - | -
Enoyl-[acyl-carrier-protein] reductase (NADH) (n-C6:0) | H+ + NADH + Trans-Hex-2-enoyl-[acyl-carrier protein] → Hexanoyl-ACP (n-C6:0ACP) + NAD+ | cytosol | 2.3.1.- | WP_067772895.1 | -
3-oxoacyl-[acyl-carrier-protein] synthase (n-C8:0) | H+ + Hexanoyl-ACP (n-C6:0ACP) + Malonyl-[acyl-carrier protein] → 3-Oxooctanoyl-[acyl-carrier protein] + Acyl carrier protein + CO2 | cytosol | 2.3.1.86 | WP_067774456.1 or WP_067776938.1 | -
3-oxoacyl-[acyl-carrier-protein] reductase (n-C8:0) | 3-Oxooctanoyl-[acyl-carrier protein] + H+ + NADPH ⇌ (R)-3-Hydroxyoctanoyl-[acyl-carrier protein] + NADP+ | cytosol | 2.3.1.86 | WP_067774211.1 | -
3-hydroxyacyl-[acyl-carrier-protein] dehydratase (n-C8:0) | (R)-3-Hydroxyoctanoyl-[acyl-carrier protein] → H2O + Trans-Oct-2-enoyl-[acyl-carrier protein] | cytosol | 4.2.1.59 | - | -
Enoyl-[acyl-carrier-protein] reductase (NADH) (n-C8:0) | H+ + NADH + Trans-Oct-2-enoyl-[acyl-carrier protein] → NAD+ + Octanoyl-ACP (n-C8:0ACP) | cytosol | 2.3.1.- | WP_067772895.1 | -
3-oxoacyl-[acyl-carrier-protein] synthase (n-C10:0) | H+ + Malonyl-[acyl-carrier protein] + Octanoyl-ACP (n-C8:0ACP) → 3-Oxodecanoyl-[acyl-carrier protein] + Acyl carrier protein + CO2 | cytosol | 2.3.1.86 | WP_067774456.1 or WP_067776938.1 | -
3-oxoacyl-[acyl-carrier-protein] reductase (n-C10:0) | 3-Oxodecanoyl-[acyl-carrier protein] + H+ + NADPH ⇌ (R)-3-Hydroxydecanoyl-[acyl-carrier protein] + NADP+ | cytosol | 2.3.1.86 | WP_067774211.1 | -
3-hydroxyacyl-[acyl-carrier-protein] dehydratase (n-C10:0) | (R)-3-Hydroxydecanoyl-[acyl-carrier protein] → H2O + Trans-Dec-2-enoyl-[acyl-carrier protein] | cytosol | 4.2.1.59 | - | -
Enoyl-[acyl-carrier-protein] reductase (NADH) (n-C10:0) | H+ + NADH + Trans-Dec-2-enoyl-[acyl-carrier protein] → Decanoyl-ACP (n-C10:0ACP) + NAD+ | cytosol | 2.3.1.- | WP_067772895.1 | -
3-oxoacyl-[acyl-carrier-protein] synthase (n-C12:0) | Decanoyl-ACP (n-C10:0ACP) + H+ + Malonyl-[acyl-carrier protein] → 3-Oxododecanoyl-[acyl-carrier protein] + Acyl carrier protein + CO2 | cytosol | 2.3.1.86 | WP_067774456.1 or WP_067776938.1 | -
3-oxoacyl-[acyl-carrier-protein] reductase (n-C12:0) | 3-Oxododecanoyl-[acyl-carrier protein] + H+ + NADPH ⇌ (R)-3-Hydroxydodecanoyl-[acyl-carrier protein] + NADP+ | cytosol | 2.3.1.86 | WP_067774211.1 | -
3-hydroxyacyl-[acyl-carrier-protein] dehydratase (n-C12:0) | (R)-3-Hydroxydodecanoyl-[acyl-carrier protein] → H2O + Trans-Dodec-2-enoyl-[acyl-carrier protein] | cytosol | 4.2.1.59 | - | -
Enoyl-[acyl-carrier-protein] reductase (NADH) (n-C12:0) | H+ + NADH + Trans-Dodec-2-enoyl-[acyl-carrier protein] → Dodecanoyl-ACP (n-C12:0ACP) + NAD+ | cytosol | 2.3.1.- | WP_067772895.1 | -
3-oxoacyl-[acyl-carrier-protein] synthase (n-C14:0) | Dodecanoyl-ACP (n-C12:0ACP) + H+ + Malonyl-[acyl-carrier protein] → 3-Oxotetradecanoyl-[acyl-carrier protein] + Acyl carrier protein + CO2 | cytosol | 2.3.1.86 | WP_067774456.1 or WP_067776938.1 | -
3-oxoacyl-[acyl-carrier-protein] reductase (n-C14:0) | 3-Oxotetradecanoyl-[acyl-carrier protein] + H+ + NADPH ⇌ (R)-3-Hydroxytetradecanoyl-[acyl-carrier protein] + NADP+ | cytosol | 2.3.1.86 | WP_067774211.1 | -
3-hydroxyacyl-[acyl-carrier-protein] dehydratase (n-C14:0) | (R)-3-Hydroxytetradecanoyl-[acyl-carrier protein] → H2O + Trans-Tetradec-2-enoyl-[acyl-carrier protein] | cytosol | 4.2.1.59 | - | -
Enoyl-[acyl-carrier-protein] reductase (NADH) (n-C14:0) | H+ + NADH + Trans-Tetradec-2-enoyl-[acyl-carrier protein] → Myristoyl-ACP (n-C14:0ACP) + NAD+ | cytosol | 2.3.1.- | WP_067772895.1 | -
3-oxoacyl-[acyl-carrier-protein] synthase (n-C16:0) | H+ + Malonyl-[acyl-carrier protein] + Myristoyl-ACP (n-C14:0ACP) → 3-Oxohexadecanoyl-[acyl-carrier protein] + Acyl carrier protein + CO2 | cytosol | 2.3.1.86 | WP_067774456.1 or WP_067776938.1 | -
3-oxoacyl-[acyl-carrier-protein] reductase (n-C16:0) | 3-Oxohexadecanoyl-[acyl-carrier protein] + H+ + NADPH ⇌ R-3-hydroxypalmitoyl-[acyl-carrier protein] + NADP+ | cytosol | 2.3.1.86 | WP_067774211.1 | -
3-hydroxyacyl-[acyl-carrier-protein] dehydratase (n-C16:0) | R-3-hydroxypalmitoyl-[acyl-carrier protein] → H2O + Trans-Hexadec-2-enoyl-[acyl-carrier protein] | cytosol | 4.2.1.59 | - | -
Enoyl-[acyl-carrier-protein] reductase (NADH) (n-C16:0) | H+ + NADH + Trans-Hexadec-2-enoyl-[acyl-carrier protein] → NAD+ + Palmitoyl-ACP (n-C16:0ACP) | cytosol | 1.3.1.9 | WP_067772895.1 | -
3-oxoacyl-[acyl-carrier-protein] synthase (n-C18:0) | H+ + Malonyl-[acyl-carrier protein] + Palmitoyl-ACP (n-C16:0ACP) → 3-Oxooctadecanoyl-[acyl-carrier protein] + Acyl carrier protein + CO2 | cytosol | 2.3.1.41 | WP_067774456.1 or WP_067776938.1 | -
3-oxoacyl-[acyl-carrier-protein] reductase (n-C18:0) | 3-Oxooctadecanoyl-[acyl-carrier protein] + H+ + NADPH ⇌ (R)-3-Hydroxyoctadecanoyl-[acyl-carrier protein] + NADP+ | cytosol | 1.1.1.100 | WP_067774211.1 | -
3-hydroxyacyl-[acyl-carrier-protein] dehydratase (n-C18:0) | (R)-3-Hydroxyoctadecanoyl-[acyl-carrier protein] → H2O + Trans-octadec-2-enoyl-[acyl-carrier protein] | cytosol | 4.2.1.61 | - | -
Enoyl-[acyl-carrier-protein] reductase (NADH) (n-C18:0) | H+ + NADH + Trans-octadec-2-enoyl-[acyl-carrier protein] → NAD+ + Octadecanoyl-ACP (n-C18:0ACP) | cytosol | 1.3.1.9 | WP_067772895.1 | -
Enoyl-[acyl-carrier-protein] reductase (NADPH) (n-C18:0) | H+ + NADPH + Trans-octadec-2-enoyl-[acyl-carrier protein] → NADP+ + Octadecanoyl-ACP (n-C18:0ACP) | cytosol | 1.3.1.10 | WP_067772895.1 | -
Acyl-[acyl-carrier-protein] synthetase (n-C14:0) | Acyl carrier protein + ATP + Tetradecanoate (n-C14:0) → AMP + Myristoyl-ACP (n-C14:0ACP) + Diphosphate | cytosol | 6.2.1.20 | WP_067774582.1 | -
Acyl-[acyl-carrier-protein] synthetase  (n-C14:1) | Acyl carrier protein + ATP + Tetradecenoate (n-C14:1) → AMP + Diphosphate + Cis-tetradec-7-enoyl-[acyl-carrier protein] (n-C14:1) | cytosol | 6.2.1.20 | WP_067774582.1 | -
3-oxoacyl-[acyl-carrier-protein] synthase (n-C16:1) | H+ + Malonyl-[acyl-carrier protein] + Cis-tetradec-7-enoyl-[acyl-carrier protein] (n-C14:1) → 3-oxo-cis-palm-9-eoyl-[acyl-carrier protein] + Acyl carrier protein + CO2 | cytosol | 2.3.1.41 | WP_067774456.1 or WP_067776938.1 | -
3-oxoacyl-[acyl-carrier-protein] reductase (n-C16:1) | 3-oxo-cis-palm-9-eoyl-[acyl-carrier protein] + H+ + NADPH → (R)-3-hydroxy-cis-palm-9-eoyl-[acyl-carrier protein] + NADP+ | cytosol | 1.1.1.100 | WP_067774211.1 | -
3-hydroxyacyl-[acyl-carrier-protein] dehydratase (n-C16:1) | (R)-3-hydroxy-cis-palm-9-eoyl-[acyl-carrier protein] → H2O + Trans-3-cis-9-palmitoleoyl-[acyl-carrier protein] | cytosol | 4.2.1.61 | - | -
Enoyl-[acyl-carrier-protein] reductase (NADH) (n-C16:1) | H+ + NADH + Trans-3-cis-9-palmitoleoyl-[acyl-carrier protein] → Cis-hexadec-9-enoyl-[acyl-carrier protein] (n-C16:1) + NAD+ | cytosol | 1.3.1.9 | WP_067772895.1 | -
3-oxoacyl-[acyl-carrier-protein] synthase (n-C18:1) | H+ + Cis-hexadec-9-enoyl-[acyl-carrier protein] (n-C16:1) + Malonyl-[acyl-carrier protein] → 3-oxo-cis-vacc-11-enoyl-[acyl-carrier protein] + Acyl carrier protein + CO2 | cytosol | 2.3.1.179 | WP_067774456.1 or WP_067776938.1 | -
3-oxoacyl-[acyl-carrier-protein] reductase (n-C18:1) | 3-oxo-cis-vacc-11-enoyl-[acyl-carrier protein] + H+ + NADPH → (R)-3-hydroxy-cis-vacc-11-enoyl-[acyl-carrier protein] + NADP+ | cytosol | 1.1.1.100 | WP_067774211.1 | -
3-hydroxyacyl-[acyl-carrier-protein] dehydratase (n-C18:1) | (R)-3-hydroxy-cis-vacc-11-enoyl-[acyl-carrier protein] → H2O + Trans-3-cis-11-vacceoyl-[acyl-carrier protein] | cytosol | 4.2.1.61 | - | -
Enoyl-[acyl-carrier-protein] reductase (NADH) (n-C18:1) | H+ + NADH + Trans-3-cis-11-vacceoyl-[acyl-carrier protein] → NAD+ + Cis-octadec-11-enoyl-[acyl-carrier protein] (n-C18:1) | cytosol | 1.3.1.9 | WP_067772895.1 | -
Enoyl-[acyl-carrier-protein] reductase (NADPH) (n-C18:1) | H+ + NADPH + Trans-3-cis-11-vacceoyl-[acyl-carrier protein] → NADP+ + Cis-octadec-11-enoyl-[acyl-carrier protein] (n-C18:1) | cytosol | 1.3.1.10 | WP_067772895.1 | -
Acyl-[acyl-carrier-protein] synthetase  (n-C16:0) | Acyl carrier protein + ATP + Hexadecanoate (n-C16:0) → AMP + Palmitoyl-ACP (n-C16:0ACP) + Diphosphate | cytosol | 6.2.1.20 | WP_067774582.1 | -
Acyl-[acyl-carrier-protein] synthetase  (n-C16:1) | Acyl carrier protein + ATP + Hexadecenoate (n-C16:1) → AMP + Cis-hexadec-9-enoyl-[acyl-carrier protein] (n-C16:1) + Diphosphate | cytosol | - | WP_067774582.1 | -
Acyl-[acyl-carrier-protein] synthetase  (n-C18:1) | Acyl carrier protein + ATP + Octadecenoate (n-C18:1) → AMP + Cis-octadec-11-enoyl-[acyl-carrier protein] (n-C18:1) + Diphosphate | cytosol | - | WP_067774582.1 | -
Acyl-[acyl-carrier-protein] synthetase  (n-C18:0) | Acyl carrier protein + ATP + Octadecanoate (n-C18:0) → AMP + Octadecanoyl-ACP (n-C18:0ACP) + Diphosphate | cytosol | 6.2.1.20 | WP_067774582.1 | -
Acyl-[acyl-carrier-protein] synthetase  (n-C12:0) | Acyl carrier protein + ATP + Dodecanoate (n-C12:0) → AMP + Dodecanoyl-ACP (n-C12:0ACP) + Diphosphate | cytosol | 6.2.1. | WP_067774582.1 | -
Acyl-[acyl-carrier-protein] synthetase  (n-C10:0) | Acyl carrier protein + ATP + Decanoate (n-C10:0) → AMP + Decanoyl-ACP (n-C10:0ACP) + Diphosphate | cytosol | 6.2.1.20 | WP_067774582.1 | -
Fatty-acyl-ACP hydrolase | Decanoyl-ACP (n-C10:0ACP) + H2O → Acyl carrier protein + Decanoate (n-C10:0) + H+ | cytosol | 3.1.2.21 | - | -
Acyl-[acyl-carrier-protein] synthetase  (n-C8:0) | Acyl carrier protein + ATP + Octanoate (n-C8:0) → AMP + Octanoyl-ACP (n-C8:0ACP) + Diphosphate | cytosol | 6.2.1. | WP_067774582.1 | -
Fatty-acyl-ACP hydrolase | H2O + Octanoyl-ACP (n-C8:0ACP) → Acyl carrier protein + H+ + Octanoate (n-C8:0) | cytosol | 3.1.2.21 | - | -
Enoyl-[acyl-carrier-protein] reductase (NADPH) (n-C16:1) | H+ + NADPH + Trans-3-cis-9-palmitoleoyl-[acyl-carrier protein] → Cis-hexadec-9-enoyl-[acyl-carrier protein] (n-C16:1) + NADP+ | cytosol | 1.3.1.10 | WP_067772895.1 | -
Enoyl-[acyl-carrier-protein] reductase (NADPH) (n-C16:0) | H+ + NADPH + Trans-Hexadec-2-enoyl-[acyl-carrier protein] → NADP+ + Palmitoyl-ACP (n-C16:0ACP) | cytosol | 1.3.1.10 | WP_067772895.1 | -
Enoyl-[acyl-carrier-protein] reductase (NADPH) (n-C14:0) | H+ + NADPH + Trans-Tetradec-2-enoyl-[acyl-carrier protein] → Myristoyl-ACP (n-C14:0ACP) + NADP+ | cytosol | 2.3.1.86 | WP_067772895.1 | -
Enoyl-[acyl-carrier-protein] reductase (NADPH) (n-C12:0) | H+ + NADPH + Trans-Dodec-2-enoyl-[acyl-carrier protein] → Dodecanoyl-ACP (n-C12:0ACP) + NADP+ | cytosol | 2.3.1.86 | WP_067772895.1 | -
Enoyl-[acyl-carrier-protein] reductase (NADPH) (n-C10:0) | H+ + NADPH + Trans-Dec-2-enoyl-[acyl-carrier protein] → Decanoyl-ACP (n-C10:0ACP) + NADP+ | cytosol | 2.3.1.86 | WP_067772895.1 | -
Trans-2-decenoyl-ACP isomerase | Trans-Dec-2-enoyl-[acyl-carrier protein] ⇌ Cis-dec-3-enoyl-[acyl-carrier protein] (n-C10:1) | cytosol | - | - | -
3-oxoacyl-[acyl-carrier-protein] synthase (n-C12:1) | Cis-dec-3-enoyl-[acyl-carrier protein] (n-C10:1) + H+ + Malonyl-[acyl-carrier protein] → 3-oxo-cis-dodec-5-enoyl-[acyl-carrier protein] + Acyl carrier protein + CO2 | cytosol | 2.3.1.41 | WP_067774456.1 or WP_067776938.1 | -
3-oxoacyl-[acyl-carrier-protein] reductase (n-C12:1) | 3-oxo-cis-dodec-5-enoyl-[acyl-carrier protein] + H+ + NADPH → (R)-3-hydroxy-cis-dodec-5-enoyl-[acyl-carrier protein] + NADP+ | cytosol | 1.1.1.100 | WP_067774211.1 | -
3-hydroxyacyl-[acyl-carrier-protein] dehydratase (n-C12:1) | (R)-3-hydroxy-cis-dodec-5-enoyl-[acyl-carrier protein] → H2O + Trans-3-cis-5-dodecenoyl-[acyl-carrier protein] | cytosol | 4.2.1.61 | - | -
Enoyl-[acyl-carrier-protein] reductase (NADH) (n-C12:1) | H+ + NADH + Trans-3-cis-5-dodecenoyl-[acyl-carrier protein] → Cis-dodec-5-enoyl-[acyl-carrier protein] (n-C12:1) + NAD+ | cytosol | 1.3.1.9 | WP_067772895.1 | -
3-oxoacyl-[acyl-carrier-protein] synthase (n-C14:1) | Cis-dodec-5-enoyl-[acyl-carrier protein] (n-C12:1) + H+ + Malonyl-[acyl-carrier protein] → 3-oxo-cis-myristol-7-eoyl-[acyl-carrier protein] + Acyl carrier protein + CO2 | cytosol | 2.3.1.41 | WP_067774456.1 or WP_067776938.1 | -
3-oxoacyl-[acyl-carrier-protein] reductase (n-C14:1) | 3-oxo-cis-myristol-7-eoyl-[acyl-carrier protein] + H+ + NADPH → (R)-3-hydroxy-cis-myristol-7-eoyl-[acyl-carrier protein] + NADP+ | cytosol | 1.1.1.100 | WP_067774211.1 | -
3-hydroxyacyl-[acyl-carrier-protein] dehydratase (n-C14:1) | (R)-3-hydroxy-cis-myristol-7-eoyl-[acyl-carrier protein] → H2O + Trans-3-cis-7-myristoleoyl-[acyl-carrier protein] | cytosol | 4.2.1.61 | - | -
Enoyl-[acyl-carrier-protein] reductase (NADH) (n-C14:1) | H+ + NADH + Trans-3-cis-7-myristoleoyl-[acyl-carrier protein] → NAD+ + Cis-tetradec-7-enoyl-[acyl-carrier protein] (n-C14:1) | cytosol | 1.3.1.9 | WP_067772895.1 | -
Enoyl-[acyl-carrier-protein] reductase (NADPH) (n-C14:1) | H+ + NADPH + Trans-3-cis-7-myristoleoyl-[acyl-carrier protein] → NADP+ + Cis-tetradec-7-enoyl-[acyl-carrier protein] (n-C14:1) | cytosol | 1.3.1.10 | WP_067772895.1 | -
Enoyl-[acyl-carrier-protein] reductase (NADPH) (n-C12:1) | H+ + NADPH + Trans-3-cis-5-dodecenoyl-[acyl-carrier protein] → Cis-dodec-5-enoyl-[acyl-carrier protein] (n-C12:1) + NADP+ | cytosol | 1.3.1.10 | WP_067772895.1 | -
Enoyl-[acyl-carrier-protein] reductase (NADPH) (n-C8:0) | H+ + NADPH + Trans-Oct-2-enoyl-[acyl-carrier protein] → NADP+ + Octanoyl-ACP (n-C8:0ACP) | cytosol | 2.3.1.86 | WP_067772895.1 | -
Enoyl-[acyl-carrier-protein] reductase (NADPH) (n-C6:0) | H+ + NADPH + Trans-Hex-2-enoyl-[acyl-carrier protein] → Hexanoyl-ACP (n-C6:0ACP) + NADP+ | cytosol | 2.3.1.86 | WP_067772895.1 | -
Enoyl-[acyl-carrier-protein] reductase (NADPH) (n-C4:0) | But-2-enoyl-[acyl-carrier protein] + H+ + NADPH → Butyryl-ACP (n-C4:0ACP) + NADP+ | cytosol | 2.3.1.86 | WP_067772895.1 | -
D-alanine-D-alanine ligase (reversible) | 2 D-Alanine + ATP ⇌ ADP + D-Alanyl-D-alanine + H+ + Phosphate | cytosol | 6.3.2.4 | WP_067774579.1 | -
UDP-N-acetylmuramoyl-L-alanyl-D-glutamyl-meso-2,6-diaminopimeloyl-D-alanyl-D-alanine synthetase | D-Alanyl-D-alanine + ATP + UDP-N-acetylmuramoyl-L-alanyl-D-gamma-glutamyl-meso-2,6-diaminopimelate → ADP + H+ + Phosphate + UDP-N-acetylmuramoyl-L-alanyl-D-glutamyl-meso-2,6-diaminopimeloyl-D-alanyl-D-alanine | cytosol | 6.3.2.10 | WP_067774552.1 | -
Phospho-N-acetylmuramoyl-pentapeptide-transferase (meso-2,6-diaminopimelate) | Undecaprenyl phosphate + UDP-N-acetylmuramoyl-L-alanyl-D-glutamyl-meso-2,6-diaminopimeloyl-D-alanyl-D-alanine → Undecaprenyl-diphospho-N-acetylmuramoyl-L-alanyl-D-glutamyl-meso-2,6-diaminopimeloyl-D-alanyl-D-alanine + UMP | cytosol | 2.7.8.13 | WP_067774557.1 | -
UDP-N-acetylglucosamine-N-acetylmuramyl-(pentapeptide)pyrophosphoryl-undecaprenol N-acetylglucosamine transferase | UDP-N-acetyl-D-glucosamine + Undecaprenyl-diphospho-N-acetylmuramoyl-L-alanyl-D-glutamyl-meso-2,6-diaminopimeloyl-D-alanyl-D-alanine → H+ + Undecaprenyl-diphospho-N-acetylmuramoyl-(N-acetylglucosamine)-L-ala-D-glu-meso-2,6-diaminopimeloyl-D-ala-D-ala + UDP | cytosol | 2.4.1.227 | WP_083076594.1 | -
Ethanolamine ammonia-lyase | Ethanolamine → Acetaldehyde + Ammonium | cytosol | 4.3.1.7 | - | -
Fatty-acid-CoA thioesterase (hexadecanoate) | H2O + Palmitoyl-CoA (n-C16:0CoA) → CoA + H+ + Hexadecanoate (n-C16:0) | cytosol | 3.1.2.22 | WP_067777754.1 | -
Fatty-acid-CoA ligase (tetradecanoate transport via vectoral Co-A coupling) | ATP [cytosol] + CoA [cytosol] + H+ [periplasm] + Tetradecanoate (n-C14:0) [periplasm] → AMP [cytosol] + H+ [cytosol] + Diphosphate [cytosol] + Tetradecanoyl-CoA (n-C14:0CoA) [cytosol] | several | - | - | -
Fatty-acid-CoA thioesterase (tetradecanoate) | H2O + Tetradecanoyl-CoA (n-C14:0CoA) → CoA + H+ + Tetradecanoate (n-C14:0) | cytosol | 3.1.2.2 | WP_067777754.1 | -
Fatty-acid-CoA ligase (tetradecenoate transport via vectoral Co-A coupling) | ATP [cytosol] + CoA [cytosol] + H+ [periplasm] + Tetradecenoate (n-C14:1) [periplasm] → AMP [cytosol] + H+ [cytosol] + Diphosphate [cytosol] + Tetradecenoyl-CoA (n-C14:1CoA) [cytosol] | several | - | - | -
Fatty-acid-CoA thioesterase (tetradecenoate) | H2O + Tetradecenoyl-CoA (n-C14:1CoA) → CoA + H+ + Tetradecenoate (n-C14:1) | cytosol | - | - | -
Fatty-acid-CoA ligase (hexadecenoate transport via vectoral Co-A coupling) | ATP [cytosol] + CoA [cytosol] + H+ [periplasm] + Hexadecenoate (n-C16:1) [periplasm] → AMP [cytosol] + H+ [cytosol] + Hexadecenoyl-CoA (n-C16:1CoA) [cytosol] + Diphosphate [cytosol] | several | - | - | -
Fatty-acid-CoA thioesterase (hexadecenoate) | H2O + Hexadecenoyl-CoA (n-C16:1CoA) → CoA + H+ + Hexadecenoate (n-C16:1) | cytosol | - | WP_067777754.1 | -
Glucosamine-1-phosphate N-acetyltransferase | Acetyl-CoA + D-Glucosamine 1-phosphate → N-Acetyl-D-glucosamine 1-phosphate + CoA + H+ | cytosol | 2.3.1.157 | WP_083076772.1 | -
UDP-N-acetylglucosamine diphosphorylase | N-Acetyl-D-glucosamine 1-phosphate + H+ + UTP → Diphosphate + UDP-N-acetyl-D-glucosamine | cytosol | 2.7.7.23 | WP_083076772.1 | -
UDP-N-acetylglucosamine 1-carboxyvinyltransferase | Phosphoenolpyruvate + UDP-N-acetyl-D-glucosamine → Phosphate + UDP-N-acetyl-3-O-(1-carboxyvinyl)-D-glucosamine | cytosol | 2.5.1.7 | WP_067777516.1 | -
UDP-N-acetylenolpyruvoylglucosamine reductase | H+ + NADPH + UDP-N-acetyl-3-O-(1-carboxyvinyl)-D-glucosamine → NADP+ + UDP-N-acetylmuramate | cytosol | 1.3.1.98 | - | -
UDP-N-acetylmuramoyl-L-alanine synthetase | L-Alanine + ATP + UDP-N-acetylmuramate → ADP + H+ + Phosphate + UDP-N-acetylmuramoyl-L-alanine | cytosol | 6.3.2.8 | WP_067774573.1 | -
UDP-N-acetylmuramoyl-L-alanyl-D-glutamate synthetase | ATP + D-Glutamate + UDP-N-acetylmuramoyl-L-alanine → ADP + H+ + Phosphate + UDP-N-acetylmuramoyl-L-alanyl-D-glutamate | cytosol | 6.3.2.9 | WP_067774559.1 | -
UDP-N-acetylmuramoyl-L-alanyl-D-glutamyl-meso-2,6-diaminopimelate synthetase | Meso-2,6-Diaminoheptanedioate + ATP + UDP-N-acetylmuramoyl-L-alanyl-D-glutamate → ADP + H+ + Phosphate + UDP-N-acetylmuramoyl-L-alanyl-D-gamma-glutamyl-meso-2,6-diaminopimelate | cytosol | 6.3.2.13 | WP_067774550.1 | -
UTP-glucose-1-phosphate uridylyltransferase (irreversible) | D-Glucose 1-phosphate + H+ + UTP → Diphosphate + UDPglucose | cytosol | 2.7.7.9 | WP_067772270.1 | -
UDPglucose 6-dehydrogenase | H2O + 2 NAD+ + UDPglucose → 3 H+ + 2 NADH + UDP-D-glucuronate | cytosol | 1.1.1.22 | WP_067774425.1 | -
Glutamate racemase | D-Glutamate ⇌ L-Glutamate | cytosol | 5.1.1.3 | - | -
Myo-inositol 1-phosphatase | H2O + 1D-myo-Inositol 1-phosphate → Myo-Inositol + Phosphate | cytosol | 3.1.3.25 | WP_067777529.1 | -
DTDP-4-dehydrorhamnose reductase | DTDP-4-dehydro-6-deoxy-L-mannose + H+ + NADPH → DTDP-L-rhamnose + NADP+ | cytosol | 1.1.1.133 | WP_083076439.1 | -
Undecaprenyl-diphosphatase | H2O + Undecaprenyl diphosphate → H+ + Phosphate + Undecaprenyl phosphate | cytosol | - | WP_067775804.1 | -
Undecaprenyl-diphosphatase (periplasm) | H2O + Undecaprenyl diphosphate → H+ + Phosphate + Undecaprenyl phosphate | extracellular space | - | WP_067775804.1 | -
Undecaprenyl phosphate transport (external to cytoplasm) | Undecaprenyl phosphate [extracellular space] → Undecaprenyl phosphate [cytosol] | several | - | - | -
GDP-mannose phyrophosphatase | GDP-D-mannose + H2O → GMP + 2 H+ + D-Mannose 1-phosphate | cytosol | 3.6.1.21 | - | -
Mannose-1-phosphate guanylyltransferase (GDP) | GDP + H+ + D-Mannose 1-phosphate → GDP-D-mannose + Phosphate | cytosol | 2.7.7.22 | WP_067773624.1 or WP_067773693.1 | -

Subsystem: Cell Envelope Biosynthesis